A KEGG organism pathway
Organism: Blautia producta DSM 935 (Prokaryotes > Bacteria > Clostridia > Blautia)
Projected from a reference pathway through KEGG orthologs, so not all of it need apply to this organism.

Reactions:
  2-Oxo-3-hydroxy-4-phosphobutanoate <=> O-Phospho-4-hydroxy-L-threonine. O-Phospho-4-hydroxy-L-threonine + 2-Oxoglutarate <=> 2-Oxo-3-hydroxy-4-phosphobutanoate + L-Glutamate (R05085, EC 2.6.1.52). Catalysed by phosphoserine aminotransferase: serC (BLCOC_36160).
  D-Ribose 5-phosphate + D-Glyceraldehyde 3-phosphate + L-Glutamine => Pyridoxal phosphate. D-Ribose 5-phosphate + D-Glyceraldehyde 3-phosphate + L-Glutamine <=> Pyridoxal phosphate + L-Glutamate + 3 H2O + Orthophosphate (R10089, EC 4.3.3.6). Catalysed by pyridoxal 5'-phosphate synthase pdxS subunit: pdxS (BLCOC_47820); pyridoxal 5'-phosphate synthase pdxT subunit: pdxT (BLCOC_47810).
  O-Phospho-4-hydroxy-L-threonine => 4-Hydroxy-L-threonine. O-Phospho-4-hydroxy-L-threonine + H2O <=> 4-Hydroxy-L-threonine + Orthophosphate (R05086, EC 4.2.3.1). Catalysed by threonine synthase: thrC (BLCOC_26440).

Name of this pathway: Vitamin B6 metabolism - Blautia producta DSM 935
KEGG pathway bcoc00750
Class: Metabolism > Metabolism of cofactors and vitamins

Modules complete in this genome:
  Pyridoxal phosphate biosynthesis, R5P + glyceraldehyde-3P + glutamine => pyridoxal-P (M00916)
